Sulfur metabolism - Neobacillus niacini
KEGG pathway nna00920
Organism: Neobacillus niacini (Prokaryotes > Bacteria > Bacilli > Neobacillus)
Genes are placed on KEGG's reference pathway by orthology. The organism may not use every step.
Only part of this genome's gene assignments is listed here.
Class: Metabolism > Energy metabolism

Sulfur is an essential element for life and the metabolism of organic sulfur compounds plays an important role in the global sulfur cycle. Sulfur occurs in various oxidation states ranging from +6 in sulfate to -2 in sulfide (H2S). Sulfate reduction can occur in both an energy consuming assimilatory pathway and an energy producing dissimilatory pathway. The assimilatory pathway, which is found in a wide range of organisms, produces reduced sulfur compounds for the biosynthesis of S-containing amino acids and does not lead to direct excretion of sulfide. In the dissimilatory pathway, which is restricted to obligatory anaerobic bacterial and archaeal lineages, sulfate (or sulfur) is the terminal electron acceptor of the respiratory chain producing large quantities of inorganic sulfide. Both pathways start from the activation of sulfate by reaction with ATP to form adenylyl sulfate (APS). In the assimilatory pathway APS is converted to 3'-phosphoadenylyl sulfate (PAPS) and then reduced to sulfite, and sulfite is further reduced to sulfide by the assimilatory sulfite reductase. In the dissimilatory pathway APS is directly reduced to sulfite, and sulfite is further reduced to sulfide by the dissimilatory sulfite reductase. The capacity for oxidation of sulfur is quite widespread among bacteria and archaea, comprising phototrophs and chemolithoautotrophs. The SOX (sulfur-oxidation) system is a well-known sulfur oxidation pathway and is found in both photosynthetic and non-photosynthetic sulfur-oxidizing bacteria. Green sulfur bacteria and purple sulfur bacteria carry out anoxygenic photosynthesis with reduced sulfur compounds such as sulfide and elemental sulfur, as well as thiosulfate (in some species with the SOX system), as the electron donor for photoautotrophic growth. In some chemolithoautotrophic sulfur oxidizers (such as Thiobacillus denitrificans), it has been suggested that dissimilatory sulfur reduction enzymes operate in the reverse direction, forming a sulfur oxidation pathway from sulfite to APS and then to sulfate.

## Assimilatory sulfate reduction, sulfate => H2S (module M00176, complete in this genome)
Step 1: Sulfate <=> Adenylyl sulfate. ATP + Sulfate <=> Diphosphate + Adenylyl sulfate (R00529, EC 2.7.7.4). Catalysed by sulfate adenylyltransferase: sat (ACN6MT_16440), sat (ACN6MT_21235).
Step 2: Adenylyl sulfate => 3'-Phosphoadenylyl sulfate. ATP + Adenylyl sulfate <=> ADP + 3'-Phosphoadenylyl sulfate (R00509, EC 2.7.1.25). Catalysed by adenylylsulfate kinase: cysC (ACN6MT_16445), cysC (ACN6MT_21230).
Step 3: 3'-Phosphoadenylyl sulfate => Sulfite. Reaction R02021.
Step 4: Sulfite <=> Hydrogen sulfide. Hydrogen sulfide + 3 NADP+ + 3 H2O <=> Sulfite + 3 NADPH + 3 H+ (R00858, EC 1.8.1.2). Catalysed by sulfite reductase (NADPH) hemoprotein beta-component: cysI (ACN6MT_21210).

## Further reactions
  O-Acetyl-L-serine + Hydrogen sulfide => L-Cysteine. O-Acetyl-L-serine + Hydrogen sulfide <=> L-Cysteine + Acetate (R00897, EC 2.5.1.47). Catalysed by cysteine synthase: cysK (ACN6MT_03680), cysK (ACN6MT_21195).
  L-Homoserine => O-Succinyl-L-homoserine. Succinyl-CoA + L-Homoserine <=> CoA + O-Succinyl-L-homoserine (R01777, EC 2.3.1.46). Catalysed by homoserine O-succinyltransferase/O-acetyltransferase: metA (ACN6MT_14460).

## Other genes on the map
  cysT (ACN6MT_17630): sulfate/thiosulfate transport system permease protein [K02046]

## Modules complete in this genome
  Cysteine biosynthesis, serine => cysteine (M00021)
  Assimilatory sulfate reduction, sulfate => H2S (M00176)
